Organism: Candidatus Tokpelaia hoelldoblerii, genome GCA_002005325.1 (Alphaproteobacteria); 21 of 21 orthologous groups of one pathway present.

- RpsA, Ribosomal protein S1 (COG0539): BHV28_03460 (AQS41062.1, 566 aa)
- RpsB, Ribosomal protein S2 (COG0052): BHV28_07480 (AQS41448.1, 258 aa)
- RpsC, Ribosomal protein S3 (COG0092): BHV28_05450 (AQS41252.1, 236 aa)
- RpsD, Ribosomal protein S4 or related protein (COG0522): BHV28_10090 (AQS41703.1, 205 aa)
- RpsE, Ribosomal protein S5 (COG0098): BHV28_05560 (AQS41263.1, 183 aa)
- RpsF, Ribosomal protein S6 (COG0360): BHV28_05010 (AQS41212.1, 136 aa)
- RpsG, Ribosomal protein S7 (COG0049): BHV28_05350 (AQS41242.1, 156 aa)
- RpsH, Ribosomal protein S8 (COG0096): BHV28_05530 (AQS41260.1, 132 aa)
- RpsI, Ribosomal protein S9 (COG0103): BHV28_06040 (AQS41309.1, 163 aa)
- RpsJ, Ribosomal protein S10 (COG0051): BHV28_05380 (AQS41245.1, 102 aa)
- RpsK, Ribosomal protein S11 (COG0100): BHV28_05620 (AQS41269.1, 129 aa)
- RpsL, Ribosomal protein S12 (COG0048): BHV28_05340 (AQS41241.1, 123 aa)
- RpsM, Ribosomal protein S13 (COG0099): BHV28_05610 (AQS41268.1, 122 aa)
- RpsN, Ribosomal protein S14 (COG0199): BHV28_05520 (AQS41259.1, 101 aa)
- RpsO, Ribosomal protein S15P/S13E (COG0184): BHV28_14710 (AQS42153.1, 89 aa)
- RpsP, Ribosomal protein S16 (COG0228): BHV28_16860 (AQS42356.1, 159 aa)
- RpsQ, Ribosomal protein S17 (COG0186): BHV28_05480 (AQS41255.1, 79 aa)
- RpsR, Ribosomal protein S18 (COG0238): BHV28_05000 (AQS41211.1, 82 aa)
- RpsS, Ribosomal protein S19 (COG0185): BHV28_05430 (AQS41250.1, 92 aa)
- RpsT, Ribosomal protein S20 (COG0268): BHV28_11680 (AQS41854.1, 88 aa)
- RpsU, Ribosomal protein S21 (COG0828): BHV28_14170 (AQS42100.1, 71 aa)

Pathway or system: Ribosome 30S subunit.
